Organism: Anoxybacteroides voinovskiense. Proteins placed by automatic annotation (unreviewed entries).

Sub-pathway: L-glutamate from L-proline
Step 1 of 2: proline dehydrogenase (EC 1.5.5.2). Genes: GGR02_001951 (A0A840DYW5), GGR02_003056 (A0A840DZ31)
  L-proline + a quinone = (S)-1-pyrroline-5-carboxylate + a quinol + H(+) [RHEA:23784]
Step 2 of 2: L-glutamate gamma-semialdehyde dehydrogenase (EC 1.2.1.88). Genes: rocA (GGR02_001950, A0A840DRF0), rocA (GGR02_003177, A0A840DXW2)
  L-glutamate 5-semialdehyde + NAD(+) + H2O = L-glutamate + NADH + 2 H(+) [RHEA:30235]

Pathway: L-proline degradation into L-glutamate (amino-acid degradation) in Anoxybacteroides voinovskiense.
